# Rsa1.0_00354.1_g00013.1 targets

Organism: Raphanus sativus
Source: PlantRegMap
Method: promoter motif matches that lie in conserved elements or pass the FunTFBS conservation filter

Targets with a functional binding site (FunTFBS) (49):
Rsa1.0_00017.1_g00136.1, Rsa1.0_00089.1_g00024.1, Rsa1.0_04662.1_g00001.1, Rsa1.0_00016.1_g00104.1, Rsa1.0_04247.1_g00005.1, Rsa1.0_00017.1_g00040.1, Rsa1.0_00513.1_g00011.1, Rsa1.0_00054.1_g00030.1, Rsa1.0_01424.1_g00004.1, Rsa1.0_00490.1_g00017.1, Rsa1.0_00099.1_g00017.1, Rsa1.0_00404.1_g00011.1, Rsa1.0_00354.1_g00021.1, Rsa1.0_01909.1_g00002.1, Rsa1.0_00363.1_g00002.1, Rsa1.0_01260.1_g00002.1, Rsa1.0_00865.1_g00005.1, Rsa1.0_00115.1_g00010.1, Rsa1.0_03318.1_g00003.1, Rsa1.0_00667.1_g00011.1, Rsa1.0_01925.1_g00005.1, Rsa1.0_00360.1_g00016.1, Rsa1.0_00152.1_g00023.1, Rsa1.0_00274.1_g00004.1, Rsa1.0_00375.1_g00003.1,
Rsa1.0_01545.1_g00008.1, Rsa1.0_00320.1_g00006.1, Rsa1.0_00274.1_g00005.1, Rsa1.0_01079.1_g00003.1, Rsa1.0_02289.1_g00002.1, Rsa1.0_01225.1_g00007.1, Rsa1.0_06085.1_g00003.1, Rsa1.0_05181.1_g00002.1, Rsa1.0_00852.1_g00008.1, Rsa1.0_00016.1_g00105.1, Rsa1.0_02460.1_g00003.1, Rsa1.0_00032.1_g00006.1, Rsa1.0_02985.1_g00002.1, Rsa1.0_00090.1_g00016.1, Rsa1.0_00152.1_g00022.1, Rsa1.0_00029.1_g00026.1, Rsa1.0_00369.1_g00017.1, Rsa1.0_00064.1_g00056.1, Rsa1.0_01797.1_g00005.1, Rsa1.0_03223.1_g00004.1, Rsa1.0_02573.1_g00003.1, Rsa1.0_01797.1_g00004.1, Rsa1.0_00966.1_g00008.1, Rsa1.0_00363.1_g00003.1

Targets with a motif in a conserved element (512):
Rsa1.0_00179.1_g00062.1, Rsa1.0_00793.1_g00014.1, Rsa1.0_01931.1_g00004.1, Rsa1.0_06710.1_g00001.1, Rsa1.0_01722.1_g00006.1, Rsa1.0_00095.1_g00008.1, Rsa1.0_01100.1_g00001.1, Rsa1.0_00019.1_g00070.1, Rsa1.0_04130.1_g00003.1, Rsa1.0_00237.1_g00040.1, Rsa1.0_00104.1_g00017.1, Rsa1.0_00363.1_g00007.1, Rsa1.0_01853.1_g00008.1, Rsa1.0_00183.1_g00018.1, Rsa1.0_01924.1_g00006.1, Rsa1.0_00178.1_g00003.1, Rsa1.0_01331.1_g00003.1, Rsa1.0_01448.1_g00003.1, Rsa1.0_05070.1_g00001.1, Rsa1.0_00556.1_g00013.1, Rsa1.0_00196.1_g00009.1, Rsa1.0_00194.1_g00003.1, Rsa1.0_01043.1_g00003.1, Rsa1.0_00005.1_g00015.1, Rsa1.0_00055.1_g00028.1,
Rsa1.0_00098.1_g00023.1, Rsa1.0_02209.1_g00005.1, Rsa1.0_02955.1_g00007.1, Rsa1.0_01218.1_g00003.1, Rsa1.0_01925.1_g00003.1, Rsa1.0_02696.1_g00001.1, Rsa1.0_01183.1_g00005.1, Rsa1.0_00424.1_g00012.1, Rsa1.0_00387.1_g00002.1, Rsa1.0_00210.1_g00007.1, Rsa1.0_02043.1_g00009.1, Rsa1.0_02319.1_g00006.1, Rsa1.0_02872.1_g00004.1, Rsa1.0_00019.1_g00066.1, Rsa1.0_02561.1_g00006.1, Rsa1.0_00920.1_g00017.1, Rsa1.0_00416.1_g00020.1, Rsa1.0_03860.1_g00004.1, Rsa1.0_03057.1_g00004.1, Rsa1.0_00997.1_g00006.1, Rsa1.0_00188.1_g00007.1, Rsa1.0_00070.1_g00021.1, Rsa1.0_00253.1_g00008.1, Rsa1.0_03834.1_g00004.1, Rsa1.0_00204.1_g00018.1,
Rsa1.0_02302.1_g00002.1, Rsa1.0_00354.1_g00011.1, Rsa1.0_00243.1_g00021.1, Rsa1.0_02478.1_g00006.1, Rsa1.0_00751.1_g00004.1, Rsa1.0_00269.1_g00029.1, Rsa1.0_00628.1_g00025.1, Rsa1.0_01396.1_g00003.1, Rsa1.0_01865.1_g00007.1, Rsa1.0_04662.1_g00004.1, Rsa1.0_00541.1_g00006.1, Rsa1.0_01233.1_g00003.1, Rsa1.0_00374.1_g00019.1, Rsa1.0_00500.1_g00013.1, Rsa1.0_00210.1_g00006.1, Rsa1.0_03316.1_g00002.1, Rsa1.0_02911.1_g00007.1, Rsa1.0_00671.1_g00014.1, Rsa1.0_00096.1_g00028.1, Rsa1.0_01966.1_g00008.1, Rsa1.0_04703.1_g00003.1, Rsa1.0_00601.1_g00009.1, Rsa1.0_06166.1_g00001.1, Rsa1.0_01072.1_g00008.1, Rsa1.0_02621.1_g00004.1,
Rsa1.0_00123.1_g00057.1, Rsa1.0_00526.1_g00011.1, Rsa1.0_00137.1_g00017.1, Rsa1.0_03499.1_g00001.1, Rsa1.0_00842.1_g00007.1, Rsa1.0_01521.1_g00015.1, Rsa1.0_00501.1_g00005.1, Rsa1.0_03662.1_g00001.1, Rsa1.0_01889.1_g00005.1, Rsa1.0_00012.1_g00023.1, Rsa1.0_01651.1_g00007.1, Rsa1.0_00546.1_g00002.1, Rsa1.0_01133.1_g00001.1, Rsa1.0_04007.1_g00002.1, Rsa1.0_00878.1_g00009.1, Rsa1.0_00732.1_g00014.1, Rsa1.0_00142.1_g00021.1, Rsa1.0_00112.1_g00006.1, Rsa1.0_00512.1_g00005.1, Rsa1.0_00964.1_g00016.1, Rsa1.0_00699.1_g00003.1, Rsa1.0_00305.1_g00004.1, Rsa1.0_00376.1_g00001.1, Rsa1.0_01626.1_g00005.1, Rsa1.0_00065.1_g00011.1,
Rsa1.0_00518.1_g00014.1, Rsa1.0_00075.1_g00032.1, Rsa1.0_00092.1_g00028.1, Rsa1.0_00484.1_g00017.1, Rsa1.0_04238.1_g00003.1, Rsa1.0_02622.1_g00003.1, Rsa1.0_00163.1_g00023.1, Rsa1.0_01355.1_g00004.1, Rsa1.0_01156.1_g00001.1, Rsa1.0_02439.1_g00003.1, Rsa1.0_00301.1_g00045.1, Rsa1.0_06455.1_g00001.1, Rsa1.0_00288.1_g00021.1, Rsa1.0_02922.1_g00001.1, Rsa1.0_01926.1_g00003.1, Rsa1.0_00380.1_g00004.1, Rsa1.0_01149.1_g00003.1, Rsa1.0_03105.1_g00002.1, Rsa1.0_04141.1_g00003.1, Rsa1.0_01845.1_g00006.1, Rsa1.0_00543.1_g00014.1, Rsa1.0_00131.1_g00051.1, Rsa1.0_00122.1_g00029.1, Rsa1.0_03698.1_g00002.1, Rsa1.0_02706.1_g00002.1,
Rsa1.0_00339.1_g00007.1, Rsa1.0_04126.1_g00005.1, Rsa1.0_01488.1_g00009.1, Rsa1.0_00038.1_g00025.1, Rsa1.0_01489.1_g00003.1, Rsa1.0_03125.1_g00006.1, Rsa1.0_01788.1_g00005.1, Rsa1.0_00178.1_g00012.1, Rsa1.0_00402.1_g00004.1, Rsa1.0_00165.1_g00006.1, Rsa1.0_03606.1_g00002.1, Rsa1.0_01964.1_g00001.1, Rsa1.0_04599.1_g00003.1, Rsa1.0_00171.1_g00018.1, Rsa1.0_03271.1_g00003.1, Rsa1.0_01296.1_g00011.1, Rsa1.0_01591.1_g00015.1, Rsa1.0_00024.1_g00021.1, Rsa1.0_00116.1_g00003.1, Rsa1.0_00663.1_g00010.1, Rsa1.0_03028.1_g00002.1, Rsa1.0_00057.1_g00007.1, Rsa1.0_00005.1_g00023.1, Rsa1.0_00047.1_g00032.1, Rsa1.0_00087.1_g00069.1,
Rsa1.0_00198.1_g00039.1, Rsa1.0_00604.1_g00010.1, Rsa1.0_02852.1_g00002.1, Rsa1.0_00108.1_g00074.1, Rsa1.0_00271.1_g00021.1, Rsa1.0_00632.1_g00023.1, Rsa1.0_02220.1_g00003.1, Rsa1.0_00734.1_g00007.1, Rsa1.0_00128.1_g00010.1, Rsa1.0_00505.1_g00017.1, Rsa1.0_00741.1_g00005.1, Rsa1.0_00204.1_g00016.1, Rsa1.0_02601.1_g00001.1, Rsa1.0_00270.1_g00004.1, Rsa1.0_00466.1_g00013.1, Rsa1.0_00017.1_g00116.1, Rsa1.0_03787.1_g00003.1, Rsa1.0_00960.1_g00001.1, Rsa1.0_00054.1_g00018.1, Rsa1.0_01166.1_g00005.1, Rsa1.0_03319.1_g00002.1, Rsa1.0_00911.1_g00006.1, Rsa1.0_03664.1_g00004.1, Rsa1.0_01018.1_g00005.1, Rsa1.0_02774.1_g00007.1,
Rsa1.0_00961.1_g00010.1, Rsa1.0_00235.1_g00020.1, Rsa1.0_00383.1_g00013.1, Rsa1.0_03984.1_g00002.1, Rsa1.0_00214.1_g00009.1, Rsa1.0_00833.1_g00001.1, Rsa1.0_01992.1_g00005.1, Rsa1.0_00100.1_g00043.1, Rsa1.0_00107.1_g00060.1, Rsa1.0_00019.1_g00027.1, Rsa1.0_00127.1_g00012.1, Rsa1.0_00027.1_g00057.1, Rsa1.0_00108.1_g00072.1, Rsa1.0_01521.1_g00016.1, Rsa1.0_01846.1_g00005.1, Rsa1.0_00370.1_g00002.1, Rsa1.0_00312.1_g00008.1, Rsa1.0_00025.1_g00004.1, Rsa1.0_00576.1_g00001.1, Rsa1.0_02128.1_g00007.1, Rsa1.0_00835.1_g00004.1, Rsa1.0_06803.1_g00003.1, Rsa1.0_00247.1_g00001.1, Rsa1.0_00911.1_g00004.1, Rsa1.0_00675.1_g00010.1,
Rsa1.0_00575.1_g00006.1, Rsa1.0_01963.1_g00011.1, Rsa1.0_00422.1_g00008.1, Rsa1.0_04573.1_g00004.1, Rsa1.0_00008.1_g00023.1, Rsa1.0_02536.1_g00003.1, Rsa1.0_00082.1_g00037.1, Rsa1.0_00506.1_g00003.1, Rsa1.0_04218.1_g00008.1, Rsa1.0_00034.1_g00020.1, Rsa1.0_00414.1_g00025.1, Rsa1.0_00468.1_g00002.1, Rsa1.0_01602.1_g00007.1, Rsa1.0_00092.1_g00034.1, Rsa1.0_00370.1_g00001.1, Rsa1.0_00178.1_g00008.1, Rsa1.0_03490.1_g00001.1, Rsa1.0_00029.1_g00035.1, Rsa1.0_00347.1_g00018.1, Rsa1.0_00008.1_g00031.1, Rsa1.0_06430.1_g00001.1, Rsa1.0_00654.1_g00012.1, Rsa1.0_01656.1_g00003.1, Rsa1.0_00497.1_g00012.1, Rsa1.0_00107.1_g00054.1,
Rsa1.0_01357.1_g00010.1, Rsa1.0_00071.1_g00028.1, Rsa1.0_02544.1_g00008.1, Rsa1.0_00910.1_g00008.1, Rsa1.0_01140.1_g00005.1, Rsa1.0_02199.1_g00004.1, Rsa1.0_00030.1_g00031.1, Rsa1.0_03190.1_g00004.1, Rsa1.0_00056.1_g00069.1, Rsa1.0_01976.1_g00008.1, Rsa1.0_00194.1_g00004.1, Rsa1.0_02616.1_g00002.1, Rsa1.0_00860.1_g00016.1, Rsa1.0_06599.1_g00001.1, Rsa1.0_00092.1_g00035.1, Rsa1.0_00546.1_g00022.1, Rsa1.0_00034.1_g00032.1, Rsa1.0_05230.1_g00003.1, Rsa1.0_01100.1_g00002.1, Rsa1.0_01926.1_g00004.1, Rsa1.0_00073.1_g00027.1, Rsa1.0_00006.1_g00054.1, Rsa1.0_00481.1_g00010.1, Rsa1.0_00466.1_g00022.1, Rsa1.0_05081.1_g00003.1,
Rsa1.0_00196.1_g00008.1, Rsa1.0_01651.1_g00001.1, Rsa1.0_03953.1_g00003.1, Rsa1.0_00269.1_g00044.1, Rsa1.0_05700.1_g00002.1, Rsa1.0_02923.1_g00005.1, Rsa1.0_00234.1_g00026.1, Rsa1.0_03984.1_g00003.1, Rsa1.0_00437.1_g00003.1, Rsa1.0_02212.1_g00007.1, Rsa1.0_01466.1_g00010.1, Rsa1.0_00806.1_g00006.1, Rsa1.0_00500.1_g00017.1, Rsa1.0_00222.1_g00025.1, Rsa1.0_00165.1_g00007.1, Rsa1.0_00027.1_g00029.1, Rsa1.0_03786.1_g00003.1, Rsa1.0_00078.1_g00035.1, Rsa1.0_02696.1_g00002.1, Rsa1.0_02008.1_g00007.1, Rsa1.0_05501.1_g00002.1, Rsa1.0_06803.1_g00004.1, Rsa1.0_00840.1_g00007.1, Rsa1.0_02730.1_g00004.1, Rsa1.0_02000.1_g00004.1,
Rsa1.0_00543.1_g00013.1, Rsa1.0_00128.1_g00011.1, Rsa1.0_02428.1_g00002.1, Rsa1.0_01028.1_g00002.1, Rsa1.0_00084.1_g00021.1, Rsa1.0_00134.1_g00020.1, Rsa1.0_03774.1_g00005.1, Rsa1.0_00611.1_g00005.1, Rsa1.0_05230.1_g00001.1, Rsa1.0_06455.1_g00002.1, Rsa1.0_01081.1_g00003.1, Rsa1.0_02185.1_g00003.1, Rsa1.0_05785.1_g00001.1, Rsa1.0_03125.1_g00007.1, Rsa1.0_00151.1_g00011.1, Rsa1.0_00577.1_g00028.1, Rsa1.0_00110.1_g00002.1, Rsa1.0_02896.1_g00005.1, Rsa1.0_01469.1_g00006.1, Rsa1.0_03833.1_g00002.1, Rsa1.0_02365.1_g00002.1, Rsa1.0_00128.1_g00007.1, Rsa1.0_00427.1_g00004.1, Rsa1.0_00910.1_g00011.1, Rsa1.0_00546.1_g00003.1,
Rsa1.0_00055.1_g00067.1, Rsa1.0_03294.1_g00006.1, Rsa1.0_00609.1_g00005.1, Rsa1.0_05043.1_g00002.1, Rsa1.0_00252.1_g00013.1, Rsa1.0_00905.1_g00006.1, Rsa1.0_00018.1_g00034.1, Rsa1.0_07996.1_g00002.1, Rsa1.0_02043.1_g00006.1, Rsa1.0_00043.1_g00034.1, Rsa1.0_00997.1_g00005.1, Rsa1.0_00383.1_g00020.1, Rsa1.0_06430.1_g00002.1, Rsa1.0_03521.1_g00009.1, Rsa1.0_00271.1_g00012.1, Rsa1.0_00800.1_g00003.1, Rsa1.0_00178.1_g00007.1, Rsa1.0_05700.1_g00001.1, Rsa1.0_16231.1_g00001.1, Rsa1.0_00427.1_g00011.1, Rsa1.0_00107.1_g00059.1, Rsa1.0_00583.1_g00018.1, Rsa1.0_00056.1_g00066.1, Rsa1.0_00853.1_g00001.1, Rsa1.0_01602.1_g00008.1,
Rsa1.0_03292.1_g00002.1, Rsa1.0_00362.1_g00001.1, Rsa1.0_00350.1_g00014.1, Rsa1.0_04399.1_g00003.1, Rsa1.0_00087.1_g00068.1, Rsa1.0_00198.1_g00038.1, Rsa1.0_00457.1_g00037.1, Rsa1.0_06010.1_g00001.1, Rsa1.0_04862.1_g00001.1, Rsa1.0_03545.1_g00003.1, Rsa1.0_02244.1_g00004.1, Rsa1.0_00825.1_g00005.1, Rsa1.0_00749.1_g00001.1, Rsa1.0_00501.1_g00006.1, Rsa1.0_02168.1_g00001.1, Rsa1.0_00653.1_g00011.1, Rsa1.0_00071.1_g00025.1, Rsa1.0_02643.1_g00001.1, Rsa1.0_01865.1_g00006.1, Rsa1.0_02343.1_g00001.1, Rsa1.0_00483.1_g00015.1, Rsa1.0_01965.1_g00007.1, Rsa1.0_00066.1_g00012.1, Rsa1.0_02179.1_g00001.1, Rsa1.0_00037.1_g00033.1,
Rsa1.0_02281.1_g00012.1, Rsa1.0_00978.1_g00005.1, Rsa1.0_00550.1_g00014.1, Rsa1.0_00281.1_g00017.1, Rsa1.0_00734.1_g00013.1, Rsa1.0_00580.1_g00017.1, Rsa1.0_00651.1_g00025.1, Rsa1.0_01536.1_g00006.1, Rsa1.0_00737.1_g00011.1, Rsa1.0_04957.1_g00001.1, Rsa1.0_01149.1_g00013.1, Rsa1.0_00869.1_g00009.1, Rsa1.0_00265.1_g00024.1, Rsa1.0_01060.1_g00006.1, Rsa1.0_00708.1_g00004.1, Rsa1.0_00214.1_g00008.1, Rsa1.0_00030.1_g00035.1, Rsa1.0_04651.1_g00002.1, Rsa1.0_00040.1_g00046.1, Rsa1.0_00580.1_g00009.1, Rsa1.0_03231.1_g00003.1, Rsa1.0_00032.1_g00013.1, Rsa1.0_02000.1_g00005.1, Rsa1.0_01500.1_g00002.1, Rsa1.0_00337.1_g00004.1,
Rsa1.0_02969.1_g00009.1, Rsa1.0_00055.1_g00007.1, Rsa1.0_00273.1_g00007.1, Rsa1.0_02730.1_g00005.1, Rsa1.0_01397.1_g00013.1, Rsa1.0_02027.1_g00003.1, Rsa1.0_00001.1_g00042.1, Rsa1.0_01701.1_g00004.1, Rsa1.0_03741.1_g00003.1, Rsa1.0_02621.1_g00005.1, Rsa1.0_05015.1_g00001.1, Rsa1.0_00385.1_g00005.1, Rsa1.0_00552.1_g00023.1, Rsa1.0_01559.1_g00010.1, Rsa1.0_01763.1_g00007.1, Rsa1.0_02442.1_g00003.1, Rsa1.0_02407.1_g00004.1, Rsa1.0_00459.1_g00010.1, Rsa1.0_00288.1_g00020.1, Rsa1.0_00379.1_g00017.1, Rsa1.0_00915.1_g00011.1, Rsa1.0_00955.1_g00006.1, Rsa1.0_01322.1_g00003.1, Rsa1.0_00571.1_g00007.1, Rsa1.0_01968.1_g00002.1,
Rsa1.0_00896.1_g00001.1, Rsa1.0_00825.1_g00004.1, Rsa1.0_00056.1_g00009.1, Rsa1.0_00372.1_g00015.1, Rsa1.0_00324.1_g00020.1, Rsa1.0_06214.1_g00002.1, Rsa1.0_00134.1_g00002.1, Rsa1.0_00025.1_g00030.1, Rsa1.0_00700.1_g00007.1, Rsa1.0_03057.1_g00003.1, Rsa1.0_00035.1_g00015.1, Rsa1.0_00278.1_g00006.1, Rsa1.0_00533.1_g00016.1, Rsa1.0_01512.1_g00007.1, Rsa1.0_01923.1_g00004.1, Rsa1.0_00024.1_g00022.1, Rsa1.0_00034.1_g00041.1, Rsa1.0_06047.1_g00004.1, Rsa1.0_00178.1_g00011.1, Rsa1.0_04107.1_g00001.1, Rsa1.0_02923.1_g00006.1, Rsa1.0_01724.1_g00002.1, Rsa1.0_00175.1_g00010.1, Rsa1.0_00620.1_g00002.1, Rsa1.0_05081.1_g00002.1,
Rsa1.0_02991.1_g00004.1, Rsa1.0_02043.1_g00012.1, Rsa1.0_00067.1_g00017.1, Rsa1.0_02733.1_g00002.1, Rsa1.0_03460.1_g00001.1, Rsa1.0_04123.1_g00001.1, Rsa1.0_00033.1_g00052.1, Rsa1.0_00043.1_g00027.1, Rsa1.0_00441.1_g00019.1, Rsa1.0_03714.1_g00004.1, Rsa1.0_01461.1_g00005.1, Rsa1.0_02975.1_g00004.1, Rsa1.0_03664.1_g00003.1, Rsa1.0_03037.1_g00006.1, Rsa1.0_00329.1_g00037.1, Rsa1.0_00031.1_g00003.1, Rsa1.0_00204.1_g00015.1, Rsa1.0_00604.1_g00009.1, Rsa1.0_00167.1_g00016.1, Rsa1.0_03410.1_g00005.1, Rsa1.0_01147.1_g00001.1, Rsa1.0_05572.1_g00003.1, Rsa1.0_01397.1_g00014.1, Rsa1.0_01719.1_g00001.1, Rsa1.0_01029.1_g00010.1,
Rsa1.0_03780.1_g00001.1, Rsa1.0_01434.1_g00007.1, Rsa1.0_00505.1_g00010.1, Rsa1.0_01001.1_g00003.1, Rsa1.0_00394.1_g00026.1, Rsa1.0_00073.1_g00038.1, Rsa1.0_00882.1_g00011.1, Rsa1.0_00110.1_g00001.1, Rsa1.0_04817.1_g00003.1, Rsa1.0_00897.1_g00011.1, Rsa1.0_00005.1_g00027.1, Rsa1.0_00006.1_g00062.1, Rsa1.0_03890.1_g00007.1, Rsa1.0_04561.1_g00001.1, Rsa1.0_00920.1_g00027.1, Rsa1.0_01194.1_g00001.1, Rsa1.0_00033.1_g00008.1, Rsa1.0_03842.1_g00003.1, Rsa1.0_00158.1_g00017.1, Rsa1.0_00875.1_g00009.1, Rsa1.0_01701.1_g00015.1, Rsa1.0_00087.1_g00025.1, Rsa1.0_00029.1_g00007.1, Rsa1.0_00427.1_g00027.1, Rsa1.0_01559.1_g00011.1,
Rsa1.0_04790.1_g00003.1, Rsa1.0_05282.1_g00002.1, Rsa1.0_00421.1_g00006.1, Rsa1.0_03885.1_g00005.1, Rsa1.0_00066.1_g00011.1, Rsa1.0_01433.1_g00009.1, Rsa1.0_03601.1_g00004.1, Rsa1.0_02930.1_g00003.1, Rsa1.0_00078.1_g00034.1, Rsa1.0_00333.1_g00018.1, Rsa1.0_01895.1_g00004.1, Rsa1.0_00590.1_g00003.1, Rsa1.0_02598.1_g00001.1, Rsa1.0_00088.1_g00026.1, Rsa1.0_01966.1_g00009.1, Rsa1.0_01949.1_g00001.1, Rsa1.0_01677.1_g00001.1, Rsa1.0_00640.1_g00006.1, Rsa1.0_01951.1_g00009.1, Rsa1.0_01112.1_g00002.1, Rsa1.0_00240.1_g00020.1, Rsa1.0_00124.1_g00036.1, Rsa1.0_00116.1_g00031.1, Rsa1.0_00282.1_g00016.1, Rsa1.0_00066.1_g00035.1,
Rsa1.0_00782.1_g00005.1, Rsa1.0_00263.1_g00008.1, Rsa1.0_02806.1_g00002.1, Rsa1.0_00246.1_g00020.1, Rsa1.0_00145.1_g00017.1, Rsa1.0_00005.1_g00022.1, Rsa1.0_03447.1_g00003.1, Rsa1.0_00055.1_g00006.1, Rsa1.0_00025.1_g00003.1, Rsa1.0_01696.1_g00012.1, Rsa1.0_00451.1_g00020.1, Rsa1.0_00035.1_g00016.1
